Organism: Zea mays
Source: MapMan bin assignment (MapMan store resource 537)

Genes assigned to this bin (2):
- LOC103629863 (AUGMIN subunit 3)
- LOC103632036 (AUGMIN subunit 3)

MapMan bin: Cytoskeleton organisation > microtubular network > microtubule Tubulin heterodimer formation > Augmin gamma-Tubulin Ring Complex recruiting complex > component AUG3
Identifier: 20.1.2.2.3
Parent bin: Cytoskeleton organisation > microtubular network > microtubule Tubulin heterodimer formation > Augmin gamma-Tubulin Ring Complex recruiting complex
